Peptidoglycan biosynthesis in Hoylesella oralis ATCC 33269

Class: Cell wall biogenesis. Proteins placed by automatic annotation (unreviewed entries).

Member: D-alanine--D-alanine ligase (EC 6.3.2.4). Genes: ddlA (HMPREF0663_10691, E7RLF7)
  2 D-alanine + ATP = D-alanyl-D-alanine + ADP + phosphate + H(+) [RHEA:11224]
Member: UDP-N-acetylmuramate dehydrogenase (EC 1.3.1.98). Genes: murB (HMPREF0663_11013, E7RPB2)
  UDP-N-acetyl-alpha-D-muramate + NADP(+) = UDP-N-acetyl-3-O-(1-carboxyvinyl)-alpha-D-glucosamine + NADPH + H(+) [RHEA:12248]
Member: glutamate racemase (EC 5.1.1.3). Genes: murI (HMPREF0663_10399, E7RMP9)
  L-glutamate = D-glutamate [RHEA:12813]
Member: UDP-N-acetylmuramoyl-L-alanine--D-glutamate ligase (EC 6.3.2.9). Genes: murD (HMPREF0663_10634, E7RND4)
  UDP-N-acetyl-alpha-D-muramoyl-L-alanine + D-glutamate + ATP = UDP-N-acetyl-alpha-D-muramoyl-L-alanyl-D-glutamate + ADP + phosphate + H(+) [RHEA:16429]
Member: UDP-N-acetylglucosamine 1-carboxyvinyltransferase (EC 2.5.1.7). Genes: murA (HMPREF0663_10137, E7RLY7)
  phosphoenolpyruvate + UDP-N-acetyl-alpha-D-glucosamine = UDP-N-acetyl-3-O-(1-carboxyvinyl)-alpha-D-glucosamine + phosphate [RHEA:18681]
Member: UDP-N-acetylmuramate--L-alanine ligase (EC 6.3.2.8). Genes: murC (HMPREF0663_10631, E7RND1)
  UDP-N-acetyl-alpha-D-muramate + L-alanine + ATP = UDP-N-acetyl-alpha-D-muramoyl-L-alanine + ADP + phosphate + H(+) [RHEA:23372]
Member: UDP-N-acetylmuramoyl-L-alanyl-D-glutamate--2,6-diaminopimelate ligase (EC 6.3.2.13). Genes: murE (HMPREF0663_10636, E7RND6)
  UDP-N-acetyl-alpha-D-muramoyl-L-alanyl-D-glutamate + meso-2,6-diaminopimelate + ATP = UDP-N-acetyl-alpha-D-muramoyl-L-alanyl-gamma-D-glutamyl-meso-2,6-diaminopimelate + ADP + phosphate + H(+) [RHEA:23676]
Member: peptidoglycan glycosyltransferase (EC 2.4.99.28). Genes: mtgA (HMPREF0663_12224, E7RSF6)
  [GlcNAc-(1->4)-Mur2Ac(oyl-L-Ala-gamma-D-Glu-L-Lys-D-Ala-D-Ala)](n)-di-trans,octa-cis-undecaprenyl diphosphate + beta-D-GlcNAc-(1->4)-Mur2Ac(oyl-L-Ala-gamma-D-Glu-L-Lys-D-Ala-D-Ala)-di-trans,octa-cis-undecaprenyl diphosphate = [GlcNAc-(1->4)-Mur2Ac(oyl-L-Ala-gamma-D-Glu-L-Lys-D-Ala-D-Ala)](n+1)-di-trans,octa-cis-undecaprenyl diphosphate + di-trans,octa-cis-undecaprenyl diphosphate + H(+) [RHEA:23708]
Member: UDP-N-acetylmuramoyl-tripeptide--D-alanyl-D-alanine ligase (EC 6.3.2.10). Genes: murF (HMPREF0663_10664, E7RNG4)
  D-alanyl-D-alanine + UDP-N-acetyl-alpha-D-muramoyl-L-alanyl-gamma-D-glutamyl-meso-2,6-diaminopimelate + ATP = UDP-N-acetyl-alpha-D-muramoyl-L-alanyl-gamma-D-glutamyl-meso-2,6-diaminopimeloyl-D-alanyl-D-alanine + ADP + phosphate + H(+) [RHEA:28374]
Member: phospho-N-acetylmuramoyl-pentapeptide-transferase (EC 2.7.8.13). Genes: mraY (HMPREF0663_10635, E7RND5)
  UDP-N-acetyl-alpha-D-muramoyl-L-alanyl-gamma-D-glutamyl-meso-2,6-diaminopimeloyl-D-alanyl-D-alanine + di-trans,octa-cis-undecaprenyl phosphate = di-trans,octa-cis-undecaprenyl diphospho-N-acetyl-alpha-D-muramoyl-L-alanyl-D-glutamyl-meso-2,6-diaminopimeloyl-D-alanyl-D-alanine + UMP [RHEA:28386]
Member: undecaprenyldiphospho-muramoylpentapeptide beta-N-acetylglucosaminyltransferase (EC 2.4.1.227). Genes: murG (HMPREF0663_10632, E7RND2)
  di-trans,octa-cis-undecaprenyl diphospho-N-acetyl-alpha-D-muramoyl-L-alanyl-D-glutamyl-meso-2,6-diaminopimeloyl-D-alanyl-D-alanine + UDP-N-acetyl-alpha-D-glucosamine = di-trans,octa-cis-undecaprenyl diphospho-[N-acetyl-alpha-D-glucosaminyl-(1->4)]-N-acetyl-alpha-D-muramoyl-L-alanyl-D-glutamyl-meso-2,6-diaminopimeloyl-D-alanyl-D-alanine + UDP + H(+) [RHEA:31227]
Other members. Genes: HMPREF0663_12440 (E7RT22)
